Protein modification > phosphorylation > protein kinase (TLK)
Malus domestica, MapMan bin assignment (PLAZA 5.0)

Identifier: 18.4.20
Parent bin: Protein modification > phosphorylation

Genes assigned to this bin (2):
- MD03G1161400
- MD11G1177500
